Glycine biosynthesis in Streptomyces taklimakanensis

Class: Amino-acid biosynthesis. Proteins placed by automatic annotation (unreviewed entries).

Sub-pathway: glycine from L-serine
Step 1 of 1: glycine hydroxymethyltransferase (EC 2.1.2.1). Genes: glyA (F0L17_18685, A0A6G2BFR5), glyA (F0L17_21850, A0A6G2BHE6)
  (6R)-5,10-methylene-5,6,7,8-tetrahydrofolate + glycine + H2O = (6S)-5,6,7,8-tetrahydrofolate + L-serine [RHEA:15481]
